L-leucine biosynthesis in Pseudoscardovia suis

Class: Amino-acid biosynthesis. Proteins placed by automatic annotation (unreviewed entries).

Sub-pathway: L-leucine from 3-methyl-2-oxobutanoate
Step 1 of 4: 2-isopropylmalate synthase (EC 2.3.3.13). Genes: leuA (PSSU_1167, A0A261EV31)
  3-methyl-2-oxobutanoate + acetyl-CoA + H2O = (2S)-2-isopropylmalate + CoA + H(+) [RHEA:21524]
Step 2 of 4: 3-isopropylmalate dehydratase (EC 4.2.1.33). Genes: leuC (PSSU_1005, A0A261EWZ8), leuD (PSSU_1004, A0A261EX06)
  (2R,3S)-3-isopropylmalate = (2S)-2-isopropylmalate [RHEA:32287]
Step 3 of 4: 3-isopropylmalate dehydrogenase (EC 1.1.1.85). Genes: leuB (PSSU_1567, A0A261ER33)
  (2R,3S)-3-isopropylmalate + NAD(+) = 4-methyl-2-oxopentanoate + CO2 + NADH [RHEA:32271]
Step 4 of 4: branched-chain-amino-acid transaminase (EC 2.6.1.42). Genes: PSSU_1311 (A0A261ERJ6)
  L-isoleucine + 2-oxoglutarate = (S)-3-methyl-2-oxopentanoate + L-glutamate [RHEA:24801]
  L-leucine + 2-oxoglutarate = 4-methyl-2-oxopentanoate + L-glutamate [RHEA:18321]
  L-valine + 2-oxoglutarate = 3-methyl-2-oxobutanoate + L-glutamate [RHEA:24813]
